A KEGG organism pathway
Organism: Streptomyces carpaticus SCPM-O-B-9993 (Prokaryotes > Bacteria > Actinomycetota > Kitasatosporales)
Genes are placed on KEGG's reference pathway by orthology. The organism may not use every step.
Only part of this genome's gene assignments is listed here.

Genes
nudC (N0X72_19420): NAD+ diphosphatase [K03426; EC 3.6.1.22]

The pathway described above: Peroxisome - Streptomyces carpaticus SCPM-O-B-9993
KEGG pathway scaf04146
Class: Cellular Processes > Transport and catabolism

Peroxisomes are essential organelles that play a key role in redox signalling and lipid homeostasis. They contribute to many crucial metabolic processes such as fatty acid oxidation, biosynthesis of ether lipids and free radical detoxification. The biogenesis of peroxisomes starts with the early peroxins PEX3, PEX16 and PEX19 and proceeds via several steps. The import of membrane proteins into peroxisomes needs PEX19 for recognition, targeting and insertion via docking at PEX3. Matrix proteins in the cytosol are recognized by peroxisomal targeting signals (PTS) and transported to the docking complex at the peroxisomal membrane. Peroxisomes' deficiencies lead to severe and often fatal inherited peroxisomal disorders (PD). PDs are usually classified in two groups. The first group is disorders of peroxisome biogenesis which include Zellweger syndrome, and the second group is single peroxisomal enzyme deficiencies.
